UMP biosynthesis via salvage pathway in Allomeiothermus silvanus DSM 9946

Class: Pyrimidine metabolism. Proteins placed by automatic annotation (unreviewed entries).

Sub-pathway: UMP from uracil
Step 1 of 1: uracil phosphoribosyltransferase (EC 2.4.2.9). Genes: upp (Mesil_2515, D7BAZ4)
  UMP + diphosphate = 5-phospho-alpha-D-ribose 1-diphosphate + uracil [RHEA:13017]

Sub-pathway: UMP from uridine
Step 1 of 1: uridine/cytidine kinase (EC 2.7.1.48). Genes: udk (Mesil_2200, D7BHX9)
  cytidine + ATP = CMP + ADP + H(+) [RHEA:24674]
  uridine + ATP = UMP + ADP + H(+) [RHEA:16825]
